One subsystem of AGORA2 Anaerotruncus colihominis ERR2221105, a genome-scale metabolic model of Anaerotruncus colihominis ERR2221105, version 2.01: 11 reactions and 13 genes.

1. ATP phosphoribosyltransferase, EC 2.4.2.17
   ATP + 5-Phospho-alpha-D-ribose 1-diphosphate -> Diphosphate + 1-(5-Phosphoribosyl)-ATP  (cytosol)
   Genes: ERR2221105.contigs.RAST.CDS.1894 or (unknown gene and ERR2221105.contigs.RAST.CDS.1893)

2. phosphoribosyl-ATP pyrophosphatase, EC 3.6.1.31
   Water + 1-(5-Phosphoribosyl)-ATP -> proton + Diphosphate + 1-(5-Phosphoribosyl)-AMP  (cytosol)
   Genes: (ERR2221105.contigs.RAST.CDS.1901 or ERR2221105.contigs.RAST.CDS.1902) and (ERR2221105.contigs.RAST.CDS.1902 or ERR2221105.contigs.RAST.CDS.1901)

3. phosphoribosyl-AMP cyclohydrolase, EC 3.5.4.19
   Water + 1-(5-Phosphoribosyl)-AMP -> 1-(5-Phosphoribosyl)-5-[(5-phosphoribosylamino)methylideneamino]imidazole-4-carboxamide  (cytosol)
   Genes: (ERR2221105.contigs.RAST.CDS.1902 or ERR2221105.contigs.RAST.CDS.1901) and (ERR2221105.contigs.RAST.CDS.1901 or ERR2221105.contigs.RAST.CDS.1902)

4. 1-(5-phosphoribosyl)-5-[(5-phosphoribosylamino)methylideneamino)imidazole-4-carboxamide isomerase, EC 5.3.1.16
   1-(5-Phosphoribosyl)-5-[(5-phosphoribosylamino)methylideneamino]imidazole-4-carboxamide <-> 5-[(5-phospho-1-deoxyribulos-1-ylamino)methylideneamino]-1-(5-phosphoribosyl)imidazole-4-carboxamide  (cytosol)
   Genes: ERR2221105.contigs.RAST.CDS.1899

5. Imidazole-glycerol-3-phosphate synthase, EC 2.4.2.-
   L-glutamine + 5-[(5-phospho-1-deoxyribulos-1-ylamino)methylideneamino]-1-(5-phosphoribosyl)imidazole-4-carboxamide -> 5-Amino-1-(5-Phospho-D-ribosyl)imidazole-4-carboxamide + D-erythro-1-(Imidazol-4-yl)glycerol 3-phosphate + L-glutamate + proton  (cytosol)
   Genes: ERR2221105.contigs.RAST.CDS.1898 and ERR2221105.contigs.RAST.CDS.1900

6. imidazoleglycerol-phosphate dehydratase, EC 4.2.1.19
   D-erythro-1-(Imidazol-4-yl)glycerol 3-phosphate -> Water + 3-(Imidazol-4-yl)-2-oxopropyl phosphate  (cytosol)
   Genes: ERR2221105.contigs.RAST.CDS.1897

7. Histidinol-phosphate aminotransferase (EC 2.6.1.9)
   2-Oxoglutarate + L-Histidinol phosphate <-> L-glutamate + 3-(Imidazol-4-yl)-2-oxopropyl phosphate  (cytosol)
   Genes: ERR2221105.contigs.RAST.CDS.1896 and unknown gene

8. histidinol-phosphatase, EC 3.1.3.15
   Water + L-Histidinol phosphate -> L-Histidinol + hydrogenphosphate  (cytosol)
   Genes: ERR2221105.contigs.RAST.CDS.850

9. L-histidinol:NAD+ oxidoreductase
   L-Histidinol + Nicotinamide adenine dinucleotide <-> proton + L-Histidinal + Nicotinamide adenine dinucleotide - reduced  (cytosol)
   Genes: ERR2221105.contigs.RAST.CDS.1895

10. L-histidinal:NAD+ oxidoreductase
   Water + L-Histidinal + Nicotinamide adenine dinucleotide -> 2 proton + L-histidine + Nicotinamide adenine dinucleotide - reduced  (cytosol)
   Genes: ERR2221105.contigs.RAST.CDS.1895

11. Imidazole Acetaldeyde Dehydrogenase, EC 1.2.1.3
   Water + imidazole-4-acetaldehyde + Nicotinamide adenine dinucleotide -> 2 proton + imidazol-4-ylacetate + Nicotinamide adenine dinucleotide - reduced  (cytosol)
   Genes: ERR2221105.contigs.RAST.CDS.713 or ERR2221105.contigs.RAST.CDS.710

Genes: ERR2221105.contigs.RAST.CDS.1894, ERR2221105.contigs.RAST.CDS.1893, ERR2221105.contigs.RAST.CDS.1895, ERR2221105.contigs.RAST.CDS.850, ERR2221105.contigs.RAST.CDS.1896, ERR2221105.contigs.RAST.CDS.1898, ERR2221105.contigs.RAST.CDS.1900, ERR2221105.contigs.RAST.CDS.1897, ERR2221105.contigs.RAST.CDS.713, ERR2221105.contigs.RAST.CDS.710, ERR2221105.contigs.RAST.CDS.1902, ERR2221105.contigs.RAST.CDS.1901, ERR2221105.contigs.RAST.CDS.1899

Subsystem: Histidine metabolism